DTTP biosynthesis in Hansenula ciferrii

Class: Pyrimidine metabolism. Proteins placed by automatic annotation (unreviewed entries).

Member: thymidylate synthase (EC 2.1.1.45). Genes: BN7_2810 (K0KM57)
  dUMP + (6R)-5,10-methylene-5,6,7,8-tetrahydrofolate = 7,8-dihydrofolate + dTMP [RHEA:12104]
